KBase model GCF_000013445.1: Riboflavin metabolism
Organism: Methanospirillum hungatei JF-1
9 reactions and 5 genes.
The model file names no subsystems; reactions are grouped by the subsystem or pathway that their identifiers have in BiGG, VMH, KEGG or MetaCyc, so a group may be only a fragment of its pathway.

1. D-ribulose 5-phosphate formate-lyase (L-3,4-dihydroxybutan-2-one 4-phosphate-forming), EC 4.1.99.12
   D-Ribulose5-phosphate => Formate + H+ + 3-4-dihydroxy-2-butanone4-phosphate  (cytosol)
   Genes: ribB [MHUN_RS06610]
   KEGG R07281

2. 5-amino-6-(D-ribitylamino)uracil butanedionetransferase, EC 2.5.1.78
   4--1-D-Ribitylamino-5-aminouracil + 3-4-dihydroxy-2-butanone4-phosphate <=> 2 H2O + Phosphate + H+ + 6-7-Dimethyl-8--1-D-ribityllumazine  (cytosol)
   Genes: ribH [MHUN_RS12900]
   KEGG R04457

3. 6,7-Dimethyl-8-(1-D-ribityl)lumazine:6,7-dimethyl-8-(1-D-ribityl)lumazine 2,3-butanediyltransferase, EC 2.5.1.9
   H+ + 2 6-7-Dimethyl-8--1-D-ribityllumazine => Riboflavin + 4--1-D-Ribitylamino-5-aminouracil  (cytosol)
   Genes: ribC [MHUN_RS12895]
   KEGG R00066

4. ATP:riboflavin 5'-phosphotransferase, EC 2.7.1.26
   ATP + Riboflavin => ADP + FMN + H+  (cytosol)
   KEGG R00549

5. ATP:FMN adenylyltransferase, EC 2.7.7.2
   ATP + FMN => PPi + FAD  (cytosol)
   KEGG R00161

6. 5-amino-6-(5-phosphoribitylamino)uracil:NADP+ 1'-oxidoreductase, EC 1.1.1.193
   NADP + 5-Amino-6--5-phosphoribitylaminouracil <=> NADPH + H+ + 5-Amino-6--5-phosphoribosylaminouracil  (cytosol)
   Genes: MHUN_RS13435 and MHUN_RS04225
   KEGG R03458

7. pyrimidine phosphatase, EC 3.1.3.-, 3.1.3.104
   H2O + 5-Amino-6--5-phosphoribitylaminouracil => Phosphate + 4--1-D-Ribitylamino-5-aminouracil  (cytosol)
   KEGG R07280

8. GTP 7,8-8,9-dihydrolase (diphosphate-forming), EC 3.5.4.25
   3 H2O + GTP => PPi + Formate + 3 H+ + 2,5-Diamino-6-(5'-phosphoribosylamino)-4-pyrimidineone  (cytosol)
   KEGG R00425

9. 2,5-Diamino-6-hydroxy-4-(5-phosphoribosylamino)-pyrimidine 2-aminohydrolase, EC 3.5.4.26
   H2O + H+ + 2,5-Diamino-6-(5'-phosphoribosylamino)-4-pyrimidineone => NH3 + 5-Amino-6--5-phosphoribosylaminouracil  (cytosol)
   Genes: MHUN_RS13435 and MHUN_RS04225
   KEGG R03459